Organism: Oryza rufipogon

Inferred computationally, by protein orthology, from the curated rice pathway; names of forms and residue numbers follow that pathway's proteins.

Steps (the source gives no order; links and order are inferred where one step's product is used by another):

(1) Phosphorylation of FD1
Equation: FD1:CIPK3 => Phosphorylated FD1:CIPK3
Location: nucleoplasm
Catalyst: ORUFI07G27830, protein serine/threonine kinase activity (EC 2.7.11.-)
Where:
  FD1:CIPK3 = complex of ORUFI07G27830, ORUFI09G19550
  Phosphorylated FD1:CIPK3 = complex of ORUFI07G27830, phospho-ORUFI09G19550
  phospho-ORUFI09G19550: with phosphorylated residue
Leads to: step 2

(2) Release of phosphorylated FD1
Equation: Phosphorylated FD1:CIPK3 => phospho-ORUFI09G19550
Location: nucleoplasm
Leads to: step 4, step 6

(3) Translocation of Hd3a:14-3-3 tetramer
Equation: Hd3a:GF14C heterotetramer [cytosol] => Hd3a:14-3-3 tetramer [nucleoplasm]
Where:
  Hd3a:GF14C heterotetramer = complex of 2 ORUFI08G17440, 2 Ghost homologue of Hd3a
  Hd3a:14-3-3 tetramer = complex of 2 Ghost homologue of Hd3a, 2 ORUFI08G17440
Leads to: step 4

(4) Formation of FAC (Hd3a:14-3-3:FD1)
Equation: 2 phospho-ORUFI09G19550 + Hd3a:14-3-3 tetramer => FAC (Hd3a:14-3-3:FD1)
Location: nucleoplasm
Where:
  FAC (Hd3a:14-3-3:FD1) = complex of 2 phospho-ORUFI09G19550, Hd3a:14-3-3 tetramer
Leads to: step 7

(5) Translocation of RFT1:14-3-3 tetramer
Equation: RFT1:14-3-3 tetramer [cytosol] => RFT1:14-3-3 tetramer [nucleoplasm]
Where:
  RFT1:14-3-3 tetramer = complex of 2 ORUFI08G17440, 2 ORUFI06G03830
Leads to: step 6

(6) Formation of FAC (RFT1:14-3-3:FD1)
Equation: RFT1:14-3-3 tetramer + 2 phospho-ORUFI09G19550 => FAC (RFT1:14-3-3:FD1)
Location: nucleoplasm
Where:
  FAC (RFT1:14-3-3:FD1) = complex of RFT1:14-3-3 tetramer, 2 phospho-ORUFI09G19550
Leads to: step 7

(7) Expression of MADS15
Outputs: ORUFI07G00610
Location: nucleoplasm
Activated by: FAC (Hd3a:14-3-3:FD1) | FAC (RFT1:14-3-3:FD1)

(8) Expression of MADS14
Outputs: ORUFI03G35930
Location: nucleoplasm

Participating genes (6): ORUFI03G35930, ORUFI06G03830, ORUFI07G00610, ORUFI07G27830, ORUFI08G17440, ORUFI09G19550

These steps make up the pathway: Transition from vegetative to reproductive shoot apical meristem
Plant Reactome R-ORU-8934257; GO: inflorescence development (GO:0010229)

Part of: Inflorescence development